Organism: Anthoceros agrestis
Source: MapMan bin assignment (PLAZA 5.0)

Genes assigned to this bin (3):
- AagrBONN_evm.TU.Sc2ySwM_117.3164
- AagrBONN_evm.TU.Sc2ySwM_344.1685
- AagrBONN_evm.TU.Sc2ySwM_344.3446

MapMan bin: Coenzyme metabolism > tetrahydrofolate metabolism > tetrahydrofolate (THF) interconversions > 5,10-methylene-THF reductase
Identifier: 7.5.7.4
Parent bin: Coenzyme metabolism > tetrahydrofolate metabolism > tetrahydrofolate (THF) interconversions
